MapMan bin: Cell cycle organisation > organellar DNA replication > RNA primer removal > mitochondrial RNA exonuclease
Species: Trifolium pratense
Database: MapMan bin assignment (PLAZA 5.0)
Identifier: 13.5.6.2
Parent bin: Cell cycle organisation > organellar DNA replication > RNA primer removal

Genes assigned to this bin (1):
- TPR.G23541
